A KEGG organism pathway
Organism: Microcella daejeonensis (Prokaryotes > Bacteria > Actinomycetota > Microcella)
Projected from a reference pathway through KEGG orthologs, so not all of it need apply to this organism.

Reactions:
dTDP-glucose => dTDP-4-oxo-6-deoxy-D-glucose. dTDP-glucose <=> dTDP-4-oxo-6-deoxy-D-glucose + H2O (R06513, EC 4.2.1.46). Catalysed by dTDP-glucose 4,6-dehydratase: rfbB (OVN18_02335).
dTDP-4-oxo-6-deoxy-D-glucose => dTDP-3,4-dioxo-2,6-dideoxy-D-glucose. dTDP-4-oxo-6-deoxy-D-glucose <=> dTDP-3,4-dioxo-2,6-dideoxy-D-glucose + H2O (R05518, EC 4.2.1.159). Catalysed by dTDP-4-dehydro-6-deoxy-alpha-D-glucopyranose 2,3-dehydratase: OVN18_02325.

The pathway described above: Biosynthesis of vancomycin group antibiotics - Microcella daejeonensis
KEGG pathway mdb01055
Class: Metabolism > Metabolism of terpenoids and polyketides
